Glutamine biosynthesis I

Organism: Oryza minuta
Source: Plant Reactome R-OMI-1119293; GO: L-glutamine biosynthetic process (GO:1901704)

Inferred computationally, by protein orthology, from the curated rice pathway; names of forms and residue numbers follow that pathway's proteins.

Parent pathway: Amino acid biosynthesis

Steps (the source gives no order):

Step 1: Formation of L-Gln from L-Glu in cytosol
Inputs: NH3 + ATP + L-Glu
Outputs: ADP + L-Gln + Pi
Compartment: cytosol
Catalyst: Homologues of glutamate-ammonia ligase, glutamine synthetase activity (EC 6.3.1.2)
Where:
  L-Glu = L-glutamate(1-)
  L-Gln = L-glutamine zwitterion
  Homologues of glutamate-ammonia ligase = any of MiLcomp138638_c0_seq4, MiLcomp138638_c0_seq2, MiLcomp138638_c0_seq3, MiLcomp138638_c0_seq1
Leads on, in another pathway, to: L-glutamine+2-oxaloglutarate+ 2 reduced ferredoxins->2 L-glutamate+2 oxidized ferredoxins (in Glutamate biosynthesis V); glutamate synthesis (NADH dependent) plastidic (in Glutamate biosynthesis IV)

Step 2: Formation of L-Gln from L-Glu in plastid
Inputs: ATP + L-Glu + NH3
Outputs: ADP + L-Gln + Pi
Compartment: plastid stroma
Catalyst: Homologues of glutamate-ammonia ligase, glutamine synthetase activity (EC 6.3.1.2)
Leads on, in another pathway, to: Conversion of L-Gln to L-Glu catalyzed by NADH-GOGAT (in Ammonia assimilation cycle); Conversion of L-Gln to L-Glu catalyzed by Fd-GOGAT (in Ammonia assimilation cycle)

Participating genes (6): MiLcomp131451_c0_seq1, MiLcomp132958_c0_seq1, MiLcomp138638_c0_seq1, MiLcomp138638_c0_seq2, MiLcomp138638_c0_seq3, MiLcomp138638_c0_seq4